Organism: Ascodesmis nigricans. Proteins placed by automatic annotation (unreviewed entries).

Member: molybdopterin-synthase adenylyltransferase (EC 2.7.7.80); molybdopterin synthase sulfurtransferase (EC 2.8.1.11). Genes: uba4 (EX30DRAFT_357373, A0A4S2N8T4)
  [molybdopterin-synthase sulfur-carrier protein]-C-terminal Gly-Gly + ATP + H(+) = [molybdopterin-synthase sulfur-carrier protein]-C-terminal Gly-Gly-AMP + diphosphate [RHEA:43616]
  [molybdopterin-synthase sulfur-carrier protein]-C-terminal Gly-Gly-AMP + S-sulfanyl-L-cysteinyl-[cysteine desulfurase] + AH2 = [molybdopterin-synthase sulfur-carrier protein]-C-terminal-Gly-aminoethanethioate + L-cysteinyl-[cysteine desulfurase] + A + AMP + 2 H(+) [RHEA:48612]
Member: tRNA carboxymethyluridine synthase (EC 2.3.1.311). Genes: EX30DRAFT_357237 (A0A4S2N7V3)
  uridine(34) in tRNA + acetyl-CoA + S-adenosyl-L-methionine + H2O = 5-(carboxymethyl)uridine(34) in tRNA + 5'-deoxyadenosine + L-methionine + CoA + 2 H(+) [RHEA:61020]
Other members. Genes: EX30DRAFT_398078 (A0A4S2MLP4), EX30DRAFT_339134 (A0A4S2N1L7), URM1 (EX30DRAFT_149117, A0A4S2N1W4), EX30DRAFT_339319 (A0A4S2N202), EX30DRAFT_339327 (A0A4S2N273), NCS2 (EX30DRAFT_303214, A0A4S2N4W6), NCS6 (EX30DRAFT_337396, A0A4S2N6K2), EX30DRAFT_366618 (A0A4V6RHB5)

Pathway: 5-methoxycarbonylmethyl-2-thiouridine-tRNA biosynthesis (trna modification) in Ascodesmis nigricans.
